Organism: Homo sapiens

Predicted complexes listed under this subunit:
RASSF8, [this subunit] [hu.MAP2]
PTPN21, [this subunit], PARD6B [hu.MAP2]
PRKCZ, LLGL1, [this subunit], PARD6B [hu.MAP]
RASSF8, [this subunit], PPP1R13B, PARD6B [hu.MAP2]
PRKCI, LLGL2, [this subunit], PARD6B, PARD6A [hu.MAP]
LLGL1, PTPN21, [this subunit], PARD6G, PARD6B [hu.MAP3]
PRKCZ, LLGL1, PTPN14, PTPN21, WWC1, [this subunit], PARD6B [hu.MAP]
SACK1G, KIF1B, HDAC4, EML3, RASSF8, [this subunit], HDAC7 [hu.MAP3]
PRKCI, TP53BP2, RASSF8, [this subunit], FRMD6, PARD6B, ZNF639 [hu.MAP2]
ZNF3, PRKCI, PRKCZ, LLGL1, [this subunit], PARD6G, PARD6B, PARD6A [hu.MAP3]
PRKCI, NUMB, LLGL1, NIN, [this subunit], PARD6G, RPF1, LYRM4 [Compleat, NetworkBlast]
MDH2, PRKCI, NUMB, LLGL1, MOXD1, NIN, [this subunit], PARD6G [Compleat, NetworkBlast]
PRKCI, NUMB, GPSM2, LLGL1, INSC, NIN, [this subunit], PARD6G [Compleat, NetworkBlast]
PRKCI, NUMB, LLGL1, INSC, NIN, [this subunit], ZDHHC1, PARD6G [Compleat, NetworkBlast]
PAICS, PRKCI, NUMB, LLGL1, MOXD1, NIN, [this subunit], PARD6G [Compleat, NetworkBlast]
SACK1G, WDR62, KIF1B, RAF1, ARAF, HDAC4, EML3, RASSF8, [this subunit], HDAC7 [hu.MAP3]
NDUFAB1, PRKCI, NUMB, LLGL1, NIN, [this subunit], PARD6G, RPF1 [Compleat, NetworkBlast]
PRKCI, PRKCZ, LLGL1, LLGL2, BRWD3, [this subunit], PARD6G, PARD6B, PARD6A, RGL1 [hu.MAP2]
PRKCI, NUMB, CRB1, LLGL1, INSC, PALS1, NIN, PATJ, [this subunit], PARD6G [Compleat, NetworkBlast]
SACK1G, WDR62, KIF1B, RAF1, ARAF, HDAC4, EML3, PTOV1, RASSF8, AFAP1L1, [this subunit], HDAC7 [hu.MAP3]
ZNF3, PRKCI, PRKCZ, LLGL1, PTPN21, LLGL2, [this subunit], BEGAIN, PARD6G, PARD6B, PARD6A, RGL1 [hu.MAP3]
SACK1G, WDR62, KIF1B, RAF1, ARAF, HDAC4, EML3, PTOV1, RASSF8, AFAP1L1, [this subunit], HDAC7, IRS2 [hu.MAP3]
UTY, PRKCI, PRKCZ, TP53BP2, LLGL1, LLGL2, BRWD3, WWC1, RASSF8, [this subunit], FRMD6, PARD6G, PARD6B, RHOJ, PARD6A, RGL1 [hu.MAP2]
SACK1G, CS, MYCBP2, FBXO45, IGFBP4, HDAC4, INHBE, TP53BP2, SPRYD3, RASSF8, [this subunit], HDAC7, FBXW7, PRR36, IRS2, HEY1, FAM169A [hu.MAP3]
ZNF3, PRKCI, PRKCZ, LLGL1, PTPN21, FLYWCH1, LLGL2, WWC1, KBTBD8, [this subunit], KBTBD7, USP6NL, BEGAIN, PARD6G, PARD6B, PARD6A, RGL1 [hu.MAP3]
NIPSNAP2, ZNF3, PRKCI, PRKCZ, SQSTM1, LLGL1, PTPN21, LLGL2, [this subunit], KBTBD7, TEFM, BEGAIN, PARD6G, PARD6B, PARD6A, TMEM160, RGL1, KCNMB2 [hu.MAP3]

Subunit: PARD3